One subsystem of 2740516.4 (emmamglass/ProbioticsAndWomensHealth), a genome-scale metabolic model of Pseudomonas ceruminis: 52 reactions and 90 genes.
The model file names no subsystems; reactions are grouped by the subsystem or pathway that their identifiers have in BiGG, VMH, KEGG or MetaCyc, so a group may be only a fragment of its pathway.
Identifiers like fpla:A4U99_07255 are KEGG genes, often of other species, which seem to stand in for this genome's matching genes.

reaction | equation | compartment | EC | gene rule | PMID
HPROa | trans-4-Hydroxy-L-proline + NAD ⇌ 3-Hydroxy-L-1-pyrroline-5-carboxylate + NADH + 2 H+ | cytosol | 1.5.1.2 | fpla:A4U99_07255 or aka:TKWG_11425 or ppf:Pput_4968 | -
L-hydroxyproline dehydrogenase (NADP) | NADP + trans-4-Hydroxy-L-proline ⇌ NADPH + 2 H+ + 3-Hydroxy-L-1-pyrroline-5-carboxylate | cytosol | 1.5.1.2 | fpla:A4U99_07255 or aka:TKWG_11425 or ppf:Pput_4968 | -
4-Guanidinobutanamide amidohydrolase | 4-Guanidinobutanamide + H2O → 4-Guanidinobutanoate + NH3 | cytosol | 3.5.1.4 | mvq:MYVA_1393 or ppw:PputW619_3079 or ppg:PputGB1_2215 or lagg:B0E33_10030 or ppw:PputW619_2551 or ppw:PputW619_2684 or vei:Veis_0353 | -
4-Guanidinobutanal:NAD+ 1-oxidoreductase | 4-Guanidinobutanal + H2O + NAD ⇌ NADH + 2 H+ + 4-Guanidinobutanoate | cytosol | 1.2.1.54 | ppt:PPS_5130 | -
4-Guanidinobutanoate amidinohydrolase | H2O + 4-Guanidinobutanoate → Urea + GABA | cytosol | 3.5.3.7 | ppw:PputW619_3815 | -
Urea:carbon-dioxide ligase (ADP-forming) | ATP + Urea + H2CO3 ⇌ ADP + Phosphate + H+ + Allophanate | cytosol | 6.3.4.6 | ppw:PputW619_2119 | -
Urea-1-carboxylate amidohydrolase | Allophanate + H2O + 3 H+ → 2 CO2 + 2 NH3 | cytosol | 3.5.1.54 | psb:Psyr_2720 or ndp:E2C04_14660 or rsp:RSP_3449 or acb:A1S_1269 | -
4-(Glutamylamino)butanoate amidohydrolase | gamma-Glutamyl-GABA + H2O ⇌ GABA + L-Glutamate | cytosol | 3.5.1.94 | eno:ECENHK_09940 or oce:GU3_14520 | -
L-erythro-4-Hydroxyglutamate:2-oxoglutarate aminotransferase | (2S,4R)-2-amino-4-hydroxypentanedioate + 2-Oxoglutarate ⇌ (2R)-2-hydroxy-4-oxopentanedioate + L-Glutamate | cytosol | 2.6.1.1, 2.6.1.23 | pmut:DPM13_18890 or sali:L593_13380 | -
Amino-Acid N-Acetyltransferase | Acetyl-CoA + L-Glutamate → N-Acetyl-L-glutamate + CoA + H+ | cytosol | 2.3.1.1 | aex:Astex_3822 or ppf:Pput_4378 or xya:ET471_07480 or ppg:PputGB1_5245 or acp:A2cp1_1084 or swo:Swol_2174 or hco:LOKO_00535 | -
2-N-acetyl-L-ornithine:L-glutamate N-acetyltransferase | L-Glutamate + N-Acetylornithine ⇌ Ornithine + N-Acetyl-L-glutamate | cytosol | 2.3.1.35 | ppf:Pput_4378 | -
Carbamoyl-phosphate:L-ornithine carbamoyltransferase | Ornithine + Carbamoylphosphate → Phosphate + H+ + Citrulline | cytosol | 2.1.3.3 | ppg:PputGB1_0999 or ppuh:B479_20935 | -
N-acetyl-L-citrulline amidohydrolase | N-Acetyl-L-citrulline + H2O ⇌ Acetate + Citrulline | cytosol | 3.5.1.16 | ges:VT84_35185 or ppuh:B479_15250 or ppw:PputW619_0277 | -
2-N-acetyl-L-ornithine amidohydrolase | N-Acetylornithine + H2O ⇌ Acetate + Ornithine | cytosol | 3.5.1.14, 3.5.1.16 | ges:VT84_35185 or ppuh:B479_15250 or ppw:PputW619_0277 | -
Ornithine Decarboxylase | Ornithine + H+ → CO2 + Putrescine | cytosol | 4.1.1.17 | pmos:O165_018280 | -
Carboxyspermidine:Nadp+ Oxidoreductase | NADPH + H+ + Putrescine + L-Aspartate4-semialdehyde ⇌ (2S)-2-amino-5-[(3-aminopropyl)amino]pentanoate + H2O + NADP | cytosol | 1.5.1.-, 1.5.1.43 | pgb:H744_2c1553 | -
carboxyspermidine carboxy-lyase (spermidine-forming) | H+ + (2S)-2-amino-5-[(3-aminopropyl)amino]pentanoate → CO2 + Spermidine | cytosol | 4.1.1.-, 4.1.1.96 | ppw:PputW619_2126 | -
Polyamine:Oxygen Oxidoreductase (3-Aminopropanal Or 3-Acetamidopropanal-Forming) | H2O + O2 + Spermidine → H2O2 + Putrescine + 3-Aminopropanal | cytosol | 1.5.3.17 | mrh:MycrhN_3787 | -
putrescine:pyruvate aminotransferase | Pyruvate + Putrescine ⇌ L-Alanine + 4-Aminobutanal | cytosol | 2.6.1.-, 2.6.1.113, 2.6.1.29 | ppuh:B479_11120 or ppg:PputGB1_5242 | -
4-Aminobutyraldehyde:NAD+ oxidoreductase | 4-Aminobutanal + H2O + NADP ⇌ NADPH + 2 H+ + GABA | cytosol | 1.2.1.3 | pput:L483_31450 or pff:PFLUOLIPICF726225 or rfr:Rfer_1025 or cnc:CNE_BB1p05400 or sld:T261_0279 or bxe:Bxe_A0172 | -
1-pyrroline dehydrogenase | H2O + NAD + 4-Aminobutanal ⇌ NADH + 2 H+ + GABA | cytosol | 1.2.1.-, 1.2.1.19, 1.2.1.3 | pput:L483_31450 or pff:PFLUOLIPICF726225 or ppt:PPS_5130 or rfr:Rfer_1025 or cnc:CNE_BB1p05400 or sld:T261_0279 or ppw:PputW619_4136 or bxe:Bxe_A0172 | -
L-Ornithine Ammonia-Lyase (Cyclizing; L-Proline-Forming) | Ornithine → L-Proline + NH3 | cytosol | 4.3.1.12 | car:cauri_1343 or pac:PPA1289 | -
1-pyrroline-5-carboxylate reductase | L-Proline + NADP ⇌ 1-Pyrroline-5-carboxylate + NADPH + 2 H+ | cytosol | 1.5.1.2 | fpla:A4U99_07255 or aka:TKWG_11425 or ppf:Pput_4968 | -
1-pyrroline-5-carboxylate reductase | NAD + L-Proline ⇌ NADH + 2 H+ + 1-Pyrroline-5-carboxylate | cytosol | 1.5.1.2 | fpla:A4U99_07255 or aka:TKWG_11425 or ppf:Pput_4968 | -
Proline Racemase | L-Proline → D-Proline | cytosol | 5.1.1.4 | hdi:HDIA_0807 or apra:G3A50_21160 | -
ACETYLGLUTKIN-RXN | ATP + N-Acetyl-L-glutamate ⇌ ADP + n-acetylglutamyl-phosphate | cytosol | 2.7.2.8 | ppw:PputW619_0182 | -
N-Acetyl-G-Glutamyl-Phosphate Reductase, Irreversible, Mitochondrial | n-acetylglutamyl-phosphate + NADPH + H+ ⇌ 2-Acetamido-5-oxopentanoate + NADP + Phosphate | cytosol | 1.2.1.38 | ppuh:B479_15535 or ppg:PputGB1_0462 | -
2-N-acetyl-L-ornithine:2-oxoglutarate 5-aminotransferase | 2-Oxoglutarate + N-Acetylornithine ⇌ L-Glutamate + 2-Acetamido-5-oxopentanoate | cytosol | 2.6.1.11 | psv:PVLB_23380 | -
N-Succinyl-L-Glutamate Amidohydrolase | N-Succinyl-L-glutamate + H2O ⇌ L-Glutamate + Succinate | cytosol | 3.5.1.96 | pkc:PKB_1599 or ppw:PputW619_3764 | -
N2-Succinyl-L-Ornithine:2-Oxoglutarate 5-Aminotransferase | 2-Oxoglutarate + N2-Succinyl-L-ornithine ⇌ N-Succinyl-L-glutamate 5-semialdehyde + L-Glutamate | cytosol | 2.6.1.13, 2.6.1.81 | psec:CCOS191_1434 or pkc:PKB_1592 | -
L-Glutamate 5-semialdehyde:NAD+ oxidoreductase | L-Glutamate5-semialdehyde + H2O + NAD ⇌ NADH + L-Glutamate + 2 H+ | cytosol | 1.2.1.88, 1.5.1.12 | ppud:DW66_5178 | -
ATP-L-glutamate 5-phosphotransferase | ATP + L-Glutamate ⇌ L-Glutamyl 5-phosphate + ADP | cytosol | 2.7.2.11 | ppw:PputW619_4494 | -
Glutamate-5-Semialdehyde Dehydrogenase, Glyoxysome | NADPH + H+ + L-Glutamyl 5-phosphate → NADP + Phosphate + L-Glutamate5-semialdehyde | cytosol | 1.2.1.41 | ppw:PputW619_0610 | -
N-Succinyl-L-Glutamate 5-Semialdehyde:Nad+ Oxidoreductase | H2O + NAD + N-Succinyl-L-glutamate 5-semialdehyde ⇌ NADH + 2 H+ + N-Succinyl-L-glutamate | cytosol | 1.2.1.-, 1.2.1.71 | psv:PVLB_17530 or pkc:PKB_1595 | -
Succinyl-Coa:L-Arginine N2-Succinyltransferase | L-Arginine + Succinyl-CoA → CoA + H+ + N2-Succinyl-L-arginine | cytosol | 2.3.1.109 | psv:PVLB_17535 or ppw:PputW619_3769 or pkc:PKB_1593 or pcq:PcP3B5_15730 | -
N2-Succinyl-L-Arginine Iminohydrolase (Decarboxylating) | N2-Succinyl-L-arginine + 2 H2O + 2 H+ → N2-Succinyl-L-ornithine + CO2 + 2 NH3 | cytosol | 2.6.1.69, 3.5.3.23 | ppw:PputW619_3766 or hch:HCH_01951 | -
rxn05124 | gamma-L-Glutamylputrescine + H2O + O2 → gamma-glutamyl-gamma-butyraldehyde + NH3 + H2O2 | cytosol | 1.4.3.-, 1.4.3.M3 | ppw:PputW619_2899 or ppu:PP_2448 or haf:C8233_07770 or ppw:PputW619_0197 or pmos:O165_006025 or osg:BST96_00160 or hsi:BOX17_02140 or ppw:PputW619_3843 | -
rxn05126 | H2O + NAD + gamma-glutamyl-gamma-butyraldehyde ⇌ gamma-Glutamyl-GABA + NADH + 2 H+ | cytosol | 1.2.1.- | ppun:PP4_32550 or pazo:AYR47_20425 | -
gamma-glutamyl-gamma aminobutyric acid dehydrogenase | H2O + NADP + gamma-glutamyl-gamma-butyraldehyde ⇌ NADPH + 2 H+ + gamma-Glutamyl-GABA | cytosol | 1.2.1.- | ppun:PP4_32550 or pazo:AYR47_20425 | -
Carboxynorspermidine:Nadp+ Oxidoreductase | L-Aspartate4-semialdehyde + 1,3-Propanediamine + NADPH + H+ ⇌ (2S)-2-amino-4-[(3-aminopropyl)amino]butanoate + H2O + NADP | cytosol | 1.5.1.-, 1.5.1.43 | pgb:H744_2c1553 | -
carboxynorspermidine carboxy-lyase (norspermidine-forming) | H+ + (2S)-2-amino-4-[(3-aminopropyl)amino]butanoate → Bis(3-aminopropyl)amine + CO2 | cytosol | 4.1.1.-, 4.1.1.96 | ppw:PputW619_2126 | -
trans-4-Hydroxy-L-proline 2-epimerase | trans-4-Hydroxy-L-proline ⇌ cis-4-Hydroxy-D-proline | cytosol | 5.1.1.8 | bue:BRPE67_DCDS01610 or ppun:PP4_11970 | -
Creatinine iminohydrolase | Creatinine + H2O + H+ ⇌ N-Methylhydantoin + NH3 | cytosol | 3.5.4.1, 3.5.4.21 | ppw:PputW619_2210 | -
ARGDC | L-Arginine + H+ ⇌ CO2 + Agmatine | cytosol | 4.1.1.19 | ppt:PPS_3537 or ppt:PPS_0565 | -
AGMATINE-DEIMINASE-RXN | Agmatine + H2O → NH3 + N-Carbamoylputrescine | cytosol | 3.5.3.12 | ppw:PputW619_4942 | -
N-Carbamoylputrescine amidohydrolase | N-Carbamoylputrescine + H2O + 2 H+ → Putrescine + CO2 + NH3 | cytosol | 3.5.1.53 | pcq:PcP3B5_38980 or gme:Gmet_0710 | -
N-Acetylputrescine:oxygen | N-Acetylputrescine + H2O + O2 → NH3 + H2O2 + N4-Acetylaminobutanal | cytosol | 1.4.3.4 | ppun:PP4_50490 | -
N4-Acetylaminobutanal:NAD+ oxidoreductase | N4-Acetylaminobutanal + H2O + NAD ⇌ 4-Acetamidobutanoate + NADH + 2 H+ | cytosol | 1.2.1.3 | pput:L483_31450 or pff:PFLUOLIPICF726225 or rfr:Rfer_1025 or cnc:CNE_BB1p05400 or sld:T261_0279 or bxe:Bxe_A0172 | -
1-Pyrroline-4-hydroxy-2-carboxylate aminohydrolase (decyclizing) | NH3 + 2,5-Dioxopentanoate → 1-Pyrroline-4-hydroxy-2-carboxylate + H2O + H+ | cytosol | 3.5.4.22 | psv:PVLB_18505 | -
AtPAO1 | Spermine + H2O + O2 → Spermidine + H2O2 + 3-Aminopropanal | cytosol | 1.5.3.16, 1.5.3.17 | mrh:MycrhN_3787 | -
L-erythro-4-Hydroxyglutamate:NAD+ oxidoreductase | 4-Hydroxy-L-glutamate + NADH + 2 H+ ⇌ L-4-Hydroxyglutamatesemialdehyde + H2O + NAD | cytosol | 1.5.1.12, 1.5.99.8 | ppud:DW66_5178 | -
ARGININE-DEIMINASE-RXN | H2O + L-Arginine → NH3 + Citrulline | cytosol | 3.5.3.6 | ppw:PputW619_4223 | -

Genes: eno:ECENHK_09940, oce:GU3_14520, ppw:PputW619_3766, hch:HCH_01951, pcq:PcP3B5_38980, gme:Gmet_0710, pput:L483_31450, pff:PFLUOLIPICF726225, rfr:Rfer_1025, cnc:CNE_BB1p05400, sld:T261_0279, bxe:Bxe_A0172, ppt:PPS_5130, ppw:PputW619_4136, fpla:A4U99_07255, aka:TKWG_11425, ppf:Pput_4968, mvq:MYVA_1393, ppw:PputW619_3079, ppg:PputGB1_2215, lagg:B0E33_10030, ppw:PputW619_2551, ppw:PputW619_2684, vei:Veis_0353, psv:PVLB_17535, ppw:PputW619_3769, pkc:PKB_1593, pcq:PcP3B5_15730, ppg:PputGB1_0999, ppuh:B479_20935, ppw:PputW619_2899, ppu:PP_2448, haf:C8233_07770, ppw:PputW619_0197, pmos:O165_006025, osg:BST96_00160, hsi:BOX17_02140, ppw:PputW619_3843, pmut:DPM13_18890, sali:L593_13380, pgb:H744_2c1553, aex:Astex_3822, ppf:Pput_4378, xya:ET471_07480, ppg:PputGB1_5245, acp:A2cp1_1084, swo:Swol_2174, hco:LOKO_00535, ppw:PputW619_4942, pkc:PKB_1599, ppw:PputW619_3764, bue:BRPE67_DCDS01610, ppun:PP4_11970, ppw:PputW619_2210, ppt:PPS_3537, ppt:PPS_0565, psb:Psyr_2720, ndp:E2C04_14660, rsp:RSP_3449, acb:A1S_1269, ppun:PP4_50490, ppun:PP4_32550, pazo:AYR47_20425, psv:PVLB_18505, pmos:O165_018280, psec:CCOS191_1434, pkc:PKB_1592, psv:PVLB_17530, pkc:PKB_1595, ppuh:B479_11120, ppg:PputGB1_5242, mrh:MycrhN_3787, ges:VT84_35185, ppuh:B479_15250, ppw:PputW619_0277, car:cauri_1343, pac:PPA1289, ppw:PputW619_3815, ppud:DW66_5178, ppuh:B479_15535, ppg:PputGB1_0462, hdi:HDIA_0807, apra:G3A50_21160, ppw:PputW619_4223, ppw:PputW619_4494, ppw:PputW619_2126, ppw:PputW619_2119, ppw:PputW619_0182, psv:PVLB_23380, ppw:PputW619_0610

Subsystem: Arginine and proline metabolism